Amino acid metabolism > degradation > branched-chain amino acid > branched-chain alpha-keto acid dehydrogenase complex
Spirodela polyrhiza, MapMan bin assignment (PLAZA 5.0)

Identifier: 4.2.7.2
Parent bin: Amino acid metabolism > degradation > branched-chain amino acid
Child terms with annotated genes: Amino acid metabolism > degradation > branched-chain amino acid > branched-chain alpha-keto acid dehydrogenase complex > E1 2-oxoisovalerate dehydrogenase subcomplex (2); Amino acid metabolism > degradation > branched-chain amino acid > branched-chain alpha-keto acid dehydrogenase complex > lipoamide acyltransferase component E2 (1); Amino acid metabolism > degradation > branched-chain amino acid > branched-chain alpha-keto acid dehydrogenase complex > dihydrolipoamide dehydrogenase component E3 (1)

Amino acid metabolism > degradation > branched-chain amino acid > branched-chain alpha-keto acid dehydrogenase complex > E1 2-oxoisovalerate dehydrogenase subcomplex (2):
Spipo2G0011400, Spipo4G0096000

Amino acid metabolism > degradation > branched-chain amino acid > branched-chain alpha-keto acid dehydrogenase complex > lipoamide acyltransferase component E2 (1):
Spipo22G0014600

Amino acid metabolism > degradation > branched-chain amino acid > branched-chain alpha-keto acid dehydrogenase complex > dihydrolipoamide dehydrogenase component E3 (1):
Spipo6G0029900
